Cobalamine/B12 biosynthesis in Synechococcus elongatus PCC 7942 FACHB-805

Genome GCF_000012525.1 (Cyanobacteriota); 19 of 24 orthologous groups present.

- CysG, Uroporphyrinogen-III C-methyltransferase (COG0007; EC 2.1.1.107): SYNPCC7942_RS01380 (WP_011243554.1, 243 aa), SYNPCC7942_RS13295 (WP_011378532.1, 265 aa)
  uroporphyrinogen III + 2 S-adenosyl-L-methionine = precorrin-2 + 2 S-adenosyl-L-homocysteine + H(+)
- CobF, Precorrin-2 methylase (COG2243; EC 2.1.1.130): SYNPCC7942_RS09400 (WP_011244551.1, 234 aa)
  precorrin-2 + S-adenosyl-L-methionine = precorrin-3A + S-adenosyl-L-homocysteine + H(+)
- CobJ, Precorrin-3B methylase (COG1010; EC 2.1.1.131): SYNPCC7942_RS09405 (WP_011378218.1, 566 aa)
  precorrin-3B + S-adenosyl-L-methionine = precorrin-4 + S-adenosyl-L-homocysteine + 3 H(+)
- CobM, Precorrin-4 methylase (COG2875; EC 2.1.1.133;EC 2.1.1.271): SYNPCC7942_RS06300 (WP_011242635.1, 276 aa)
  precorrin-4 + S-adenosyl-L-methionine = precorrin-5 + S-adenosyl-L-homocysteine; Co-precorrin-4 + S-adenosyl-L-methionine = Co-precorrin-5A + S-adenosyl-L-homocysteine + H(+)
- CobK, Precorrin-6x reductase (COG2099; EC 1.3.1.54): SYNPCC7942_RS00110 (WP_011243786.1, 246 aa)
  precorrin-6B + NADP(+) = precorrin-6A + NADPH + 2 H(+)
- CobL, Precorrin-6B methylase 1 (COG2241; EC 2.1.1.132): SYNPCC7942_RS09385 (WP_011244554.1, 409 aa)
  precorrin-6B + 2 S-adenosyl-L-methionine = precorrin-8X + 2 S-adenosyl-L-homocysteine + CO2 + 3 H(+)
- CobL, Precorrin-6B methylase 2 (COG2242; EC 2.1.1.132): SYNPCC7942_RS03620 (WP_011377690.1, 204 aa), SYNPCC7942_RS09385 (WP_011244554.1, 409 aa)
  precorrin-6B + 2 S-adenosyl-L-methionine = precorrin-8X + 2 S-adenosyl-L-homocysteine + CO2 + 3 H(+)
- CobH, Precorrin-8X methylmutase CbiC/CobH (COG2082; EC 5.4.99.61): SYNPCC7942_RS09395 (WP_011244552.1, 209 aa)
  precorrin-8X + 3 H(+) = hydrogenobyrinate
- CobB, Cobyrinic acid a,c-diamide synthase (COG1797; EC 6.3.5.9;EC6.3.5.11): SYNPCC7942_RS09410 (WP_011378219.1, 456 aa)
  hydrogenobyrinate + 2 L-glutamine + 2 ATP + 2 H2O = hydrogenobyrinate a,c-diamide + 2 L-glutamate + 2 ADP + 2 phosphate + 2 H(+); cob(II)yrinate + 2 L-glutamine + 2 ATP + 2 H2O = cob(II)yrinate a,c diamide + 2 L-glutamate + 2 ADP + 2 phosphate + 2 H(+)
- CobN, Cobalamin biosynthesis protein CobN, Mg-chelatase (COG1429; EC 6.6.1.2): SYNPCC7942_RS00495 (WP_011377438.1, 1263 aa), SYNPCC7942_RS10840 (WP_011244265.1, 1328 aa)
  hydrogenobyrinate a,c-diamide + Co(2+) + ATP + H2O = cob(II)yrinate a,c diamide + ADP + phosphate + 5 H(+)
- BtuR, ATP:corrinoid adenosyltransferase (COG2109; EC 2.5.1.17): SYNPCC7942_RS04920 (WP_011242897.1, 215 aa), SYNPCC7942_RS05500 (WP_011377853.1, 183 aa), SYNPCC7942_RS07095 (WP_011378014.1, 377 aa)
  (1) 2 cob(II)alamin + reduced [electron-transfer flavoprotein] + 2 ATP = 2 adenosylcob(III)alamin + 2 triphosphate + oxidized [electron-transfer flavoprotein] + 3 H(+). (2) 2 cob(II)yrinate a,c diamide + reduced [electron-transfer flavoprotein] + 2 ATP = 2 adenosylcob(III)yrinate a,c-diamide + 2 triphosphate + oxidized [electron-transfer flavoprotein] + 3 H(+)
- CobQ, Cobyric acid synthase (COG1492; EC 6.3.5.10): SYNPCC7942_RS01070 (WP_011377496.1, 491 aa)
  adenosylcob(III)yrinate a,c-diamide + 4 L-glutamine + 4 ATP + 4 H2O = adenosylcob(III)yrate + 4 L-glutamate + 4 ADP + 4 phosphate + 4 H(+)
- CbiB, Cobalamin biosynthesis protein CobD/CbiB (COG1270; EC 6.3.1.10): SYNPCC7942_RS07370 (WP_011242428.1, 325 aa)
  (1) (R)-1-aminopropan-2-yl phosphate + adenosylcob(III)yrate + ATP = adenosylcob(III)inamide phosphate + ADP + phosphate + H(+). (2) (R)-1-aminopropan-2-ol + adenosylcob(III)yrate + ATP = adenosylcob(III)inamide + ADP + phosphate + H(+)
- CobU, Adenosyl cobinamide kinase/adenosyl cobinamide phosphate guanylyltransferase (COG2087; EC 2.7.7.62;EC 2.7.1.156): SYNPCC7942_RS13875 (WP_011242866.1, 180 aa)
  adenosylcob(III)inamide phosphate + GTP + H(+) = adenosylcob(III)inamide-GDP + diphosphate; (1) adenosylcob(III)inamide + GTP = adenosylcob(III)inamide phosphate + GDP + H(+). (2) adenosylcob(III)inamide + ATP = adenosylcob(III)inamide phosphate + ADP + H(+)
- CobS, Cobalamin synthase CobS (adenosylcobinamide-GDP ribazoletransferase) (COG0368; EC 2.7.8.26): SYNPCC7942_RS02320 (WP_011243375.1, 251 aa)
  (1) alpha-ribazole + adenosylcob(III)inamide-GDP = adenosylcob(III)alamin + GMP + H(+). (2) alpha-ribazole 5'-phosphate + adenosylcob(III)inamide-GDP = adenosylcob(III)alamin 5'-phosphate + GMP + H(+)
- SirB, Sirohydrochlorin ferrochelatase (COG2138; EC 4.99.1.3): SYNPCC7942_RS13300 (WP_231621373.1, 235 aa)
  (1) Co-sirohydrochlorin + 2 H(+) = sirohydrochlorin + Co(2+). (2) Co-precorrin-2 + 3 H(+) = precorrin-2 + Co(2+)
- CbiG, Cobalt-precorrin 5A hydrolase (COG2073; EC 3.7.1.12): SYNPCC7942_RS09405 (WP_011378218.1, 566 aa), SYNPCC7942_RS11360 (WP_011244171.1, 144 aa)
  Co-precorrin-5A + H2O = Co-precorrin-5B + acetaldehyde + H(+)
- CbiD, Cobalt-precorrin-5B methyltransferase (COG1903; EC 2.1.1.195): SYNPCC7942_RS00965 (WP_011243633.1, 374 aa)
  Co-precorrin-5B + S-adenosyl-L-methionine = Co-precorrin-6A + S-adenosyl-L-homocysteine
- CobT, NaMN:DMB phosphoribosyltransferase (COG2038; EC 2.4.2.21): SYNPCC7942_RS11525 (WP_011244141.1, 381 aa)
  5,6-dimethylbenzimidazole + nicotinate beta-D-ribonucleotide = alpha-ribazole 5'-phosphate + nicotinate + H(+)
Not found in this genome: CobT2 (COG4547), PduO (COG2096), CobY (COG2266), CbiK (COG4822), CbiZ (COG1865)
